A KEGG organism pathway
Organism: Thermomonas sp. HDW16 (Prokaryotes > Bacteria > other Gammaproteobacteria > Thermomonas)
The steps and any description are KEGG's general ones. This genome's genes are matched to them by orthology.

Reaction sequence 1
1) Pyruvate => (S)-2-Acetolactate. (S)-2-Acetolactate + CO2 <=> 2 Pyruvate (R00226, EC 2.2.1.6). Catalysed by acetolactate synthase I/II/III large subunit: G7079_03360; acetolactate synthase II small subunit: G7079_03355.
2) (S)-2-Acetolactate <=> 3-Hydroxy-3-methyl-2-oxobutanoic acid (R05071, EC 1.1.1.86). Catalysed by ketol-acid reductoisomerase: ilvC (G7079_03365).
3) 3-Hydroxy-3-methyl-2-oxobutanoic acid <=> (R)-2,3-Dihydroxy-3-methylbutanoate. (R)-2,3-Dihydroxy-3-methylbutanoate + NADP+ <=> 3-Hydroxy-3-methyl-2-oxobutanoic acid + NADPH + H+ (R04440, EC 1.1.1.86). Catalysed by ketol-acid reductoisomerase: ilvC.
  Alternative to steps 2-3: (S)-2-Acetolactate => (R)-2,3-Dihydroxy-3-methylbutanoate. (R)-2,3-Dihydroxy-3-methylbutanoate + NADP+ <=> (S)-2-Acetolactate + NADPH + H+ (R04439, EC 1.1.1.86). Catalysed by ketol-acid reductoisomerase: ilvC.
4) (R)-2,3-Dihydroxy-3-methylbutanoate => 3-Methyl-2-oxobutanoic acid. (R)-2,3-Dihydroxy-3-methylbutanoate <=> 3-Methyl-2-oxobutanoic acid + H2O (R04441, EC 4.2.1.9). Catalysed by dihydroxy-acid dehydratase: ilvD (G7079_03370).
5) 3-Methyl-2-oxobutanoic acid => L-Valine. L-Valine + 2-Oxoglutarate <=> 3-Methyl-2-oxobutanoic acid + L-Glutamate (R01214, EC 2.6.1.42). Catalysed by branched-chain amino acid aminotransferase: G7079_03350, G7079_03930.
6) New starting compound: 2-Oxobutanoate => (S)-2-Aceto-2-hydroxybutanoate. Pyruvate + 2-Oxobutanoate <=> (S)-2-Aceto-2-hydroxybutanoate + CO2 (R08648, EC 2.2.1.6). Catalysed by acetolactate synthase I/II/III large subunit: G7079_03360; acetolactate synthase II small subunit: G7079_03355.
7) (S)-2-Aceto-2-hydroxybutanoate <=> (R)-3-Hydroxy-3-methyl-2-oxopentanoate (R05069, EC 1.1.1.86). Catalysed by ketol-acid reductoisomerase: ilvC.
8) (R)-3-Hydroxy-3-methyl-2-oxopentanoate <=> (R)-2,3-Dihydroxy-3-methylpentanoate. (R)-2,3-Dihydroxy-3-methylpentanoate + NADP+ <=> (R)-3-Hydroxy-3-methyl-2-oxopentanoate + NADPH + H+ (R05068, EC 1.1.1.86). Catalysed by ketol-acid reductoisomerase: ilvC.
9) (R)-2,3-Dihydroxy-3-methylpentanoate => (S)-3-Methyl-2-oxopentanoic acid. (R)-2,3-Dihydroxy-3-methylpentanoate <=> (S)-3-Methyl-2-oxopentanoic acid + H2O (R05070, EC 4.2.1.9). Catalysed by dihydroxy-acid dehydratase: ilvD.
10) (S)-3-Methyl-2-oxopentanoic acid => L-Isoleucine. L-Isoleucine + 2-Oxoglutarate <=> (S)-3-Methyl-2-oxopentanoic acid + L-Glutamate (R02199, EC 2.6.1.42). Catalysed by branched-chain amino acid aminotransferase: G7079_03350, G7079_03930.

Reaction sequence 2
1) 3-Methyl-2-oxobutanoic acid + Acetyl-CoA => alpha-Isopropylmalate. alpha-Isopropylmalate + CoA <=> Acetyl-CoA + 3-Methyl-2-oxobutanoic acid + H2O (R01213, EC 2.3.3.13). Catalysed by 2-isopropylmalate synthase: G7079_03340.
2) alpha-Isopropylmalate <=> (2R,3S)-3-Isopropylmalate. alpha-Isopropylmalate <=> 2-Isopropylmaleate + H2O (R03968, EC 4.2.1.33). Catalysed by 3-isopropylmalate/(R)-2-methylmalate dehydratase large subunit: leuC (G7079_03335); 3-isopropylmalate/(R)-2-methylmalate dehydratase small subunit: leuD (G7079_03330). Then: (2R,3S)-3-Isopropylmalate <=> 2-Isopropylmaleate + H2O (R04001, EC 4.2.1.33). Catalysed by 3-isopropylmalate/(R)-2-methylmalate dehydratase large subunit: leuC; 3-isopropylmalate/(R)-2-methylmalate dehydratase small subunit: leuD.
3) (2R,3S)-3-Isopropylmalate => 4-Methyl-2-oxopentanoate. (2R,3S)-3-Isopropylmalate + NAD+ <=> (2S)-2-Isopropyl-3-oxosuccinate + NADH + H+ (R04426, EC 1.1.1.85). Catalysed by 3-isopropylmalate dehydrogenase: leuB (G7079_03325). Then: 4-Methyl-2-oxopentanoate + CO2 <=> (2S)-2-Isopropyl-3-oxosuccinate (R01652). Non-enzymatic.

Reaction sequence 3 (genes listed for only part of it)
1) Pyruvate => (R)-2-Methylmalate. Reaction R07399. No gene is listed for this step.
2) (R)-2-Methylmalate => 2-Methylmaleate. (R)-2-Methylmalate <=> 2-Methylmaleate + H2O (R03896, EC 4.2.1.35). Catalysed by 3-isopropylmalate/(R)-2-methylmalate dehydratase large subunit: leuC; 3-isopropylmalate/(R)-2-methylmalate dehydratase small subunit: leuD.
3) 2-Methylmaleate => D-erythro-3-Methylmalate. 2-Methylmaleate + H2O <=> D-erythro-3-Methylmalate (R03898, EC 4.2.1.35). Catalysed by 3-isopropylmalate/(R)-2-methylmalate dehydratase large subunit: leuC; 3-isopropylmalate/(R)-2-methylmalate dehydratase small subunit: leuD.
4) D-erythro-3-Methylmalate => 2-Oxobutanoate. 2-Oxobutanoate + CO2 + NADH + H+ <=> D-erythro-3-Methylmalate + NAD+ (R00994, EC 1.1.1.85). Catalysed by 3-isopropylmalate dehydrogenase: leuB.

Further reactions
  L-Threonine => 2-Oxobutanoate. L-Threonine <=> 2-Oxobutanoate + Ammonia (R00996, EC 4.3.1.19). Catalysed by threonine dehydratase: G7079_01445, G7079_03345.
  3-Methyl-2-oxobutanoic acid <=> L-Valine. L-Valine + Pyruvate <=> 3-Methyl-2-oxobutanoic acid + L-Alanine (R01215, EC 2.6.1.66). Catalysed by alanine-synthesizing transaminase: G7079_02560.
  3-Methyl-2-oxobutanoic acid => L-Valine. L-Valine + H2O + NAD+ <=> 3-Methyl-2-oxobutanoic acid + Ammonia + NADH + H+ (R01434, EC 1.4.1.9). Catalysed by leucine dehydrogenase: G7079_08955.
  (S)-3-Methyl-2-oxopentanoic acid => L-Isoleucine. L-Isoleucine + NAD+ + H2O <=> (S)-3-Methyl-2-oxopentanoic acid + Ammonia + NADH + H+ (R02196, EC 1.4.1.9). Catalysed by leucine dehydrogenase: G7079_08955.
  L-Leucine <=> 4-Methyl-2-oxopentanoate. L-Leucine + H2O + NAD+ <=> 4-Methyl-2-oxopentanoate + Ammonia + NADH + H+ (R01088, EC 1.4.1.9). Catalysed by leucine dehydrogenase: G7079_08955.
  L-Leucine <=> 4-Methyl-2-oxopentanoate. L-Leucine + 2-Oxoglutarate <=> 4-Methyl-2-oxopentanoate + L-Glutamate (R01090, EC 2.6.1.42). Catalysed by branched-chain amino acid aminotransferase: G7079_03350, G7079_03930.

Compounds on the reference map, across all species
Pyruvate; Acetyl-CoA; 2-Oxobutanoate; L-Leucine; 3-Methyl-2-oxobutanoic acid; L-Valine; L-Threonine; 4-Methyl-2-oxopentanoate; L-Isoleucine; (S)-3-Methyl-2-oxopentanoic acid; 2-Methylmaleate; alpha-Isopropylmalate; (R)-2-Methylmalate; 2-Isopropylmaleate; 3-Hydroxy-3-methyl-2-oxobutanoic acid; (2S)-2-Isopropyl-3-oxosuccinate; (R)-2,3-Dihydroxy-3-methylbutanoate; (2R,3S)-3-Isopropylmalate; (S)-2-Aceto-2-hydroxybutanoate; (R)-2,3-Dihydroxy-3-methylpentanoate; (S)-2-Acetolactate; D-erythro-3-Methylmalate; (R)-3-Hydroxy-3-methyl-2-oxopentanoate

The pathway described above: Valine, leucine and isoleucine biosynthesis - Thermomonas sp. HDW16
KEGG pathway theh00290
Class: Metabolism > Amino acid metabolism

Modules complete in this genome
  Valine/isoleucine biosynthesis, pyruvate => valine / 2-oxobutanoate => isoleucine (M00019)
  Isoleucine biosynthesis, threonine => 2-oxobutanoate => isoleucine (M00570)
  Leucine biosynthesis, 2-oxoisovalerate => 2-oxoisocaproate (M00432)

Related pathways
  Glycine, serine and threonine metabolism; Valine, leucine and isoleucine degradation; Pyruvate metabolism
